Organism: Pisum sativum
Source: MapMan bin assignment (PLAZA 5.0)

Genes assigned to this bin (3):
- Psat2g172600
- Psat5g048560
- Psat7g104760

MapMan bin: Amino acid metabolism > degradation > branched-chain amino acid > branched-chain aminotransferase (BCAT)
Identifier: 4.2.7.1
Parent bin: Amino acid metabolism > degradation > branched-chain amino acid
